# Methane metabolism - Shewanella pealeana
KEGG pathway spl00680
Organism: Shewanella pealeana (Prokaryotes > Bacteria > other Gammaproteobacteria > Shewanella)
Genes are placed on KEGG's reference pathway by orthology. The organism may not use every step.
Class: Metabolism > Energy metabolism

## Serine biosynthesis, glycerate-3P => serine (module M00020, complete in this genome)
(1) 3-Phospho-D-glycerate => 3-Phosphonooxypyruvate. 3-Phospho-D-glycerate + NAD+ <=> 3-Phosphonooxypyruvate + NADH + H+ (R01513, EC 1.1.1.95). Catalysed by D-3-phosphoglycerate dehydrogenase / 2-oxoglutarate reductase: Spea_0631.
(2) 3-Phosphonooxypyruvate => O-Phospho-L-serine. O-Phospho-L-serine + 2-Oxoglutarate <=> 3-Phosphonooxypyruvate + L-Glutamate (R04173, EC 2.6.1.52). Catalysed by phosphoserine aminotransferase: Spea_2069.
(3) O-Phospho-L-serine => L-Serine. O-Phospho-L-serine + H2O <=> L-Serine + Orthophosphate (R00582, EC 3.1.3.3). Catalysed by phosphoserine phosphatase: Spea_3043.

## Formaldehyde assimilation, serine pathway (module M00346, partly present)
(1) Glycine => L-Serine. 5,10-Methylenetetrahydrofolate + Glycine + H2O <=> Tetrahydrofolate + L-Serine (R00945, EC 2.1.2.1). Catalysed by glycine hydroxymethyltransferase: Spea_1160.
(2) L-Serine => Hydroxypyruvate. L-Serine + Glyoxylate <=> Hydroxypyruvate + Glycine (R00588, EC 2.6.1.45). Catalysed by alanine-glyoxylate transaminase / serine-glyoxylate transaminase / serine-pyruvate transaminase: Spea_0350.
(3) Hydroxypyruvate => D-Glycerate. D-Glycerate + NAD+ <=> Hydroxypyruvate + NADH + H+ (R01388, EC 1.1.1.29). Catalysed by glycerate dehydrogenase: Spea_0870.
(4) D-Glycerate => 2-Phospho-D-glycerate. Reaction R08572. No gene is listed for this step.
(5) 2-Phospho-D-glycerate <=> Phosphoenolpyruvate. 2-Phospho-D-glycerate <=> Phosphoenolpyruvate + H2O (R00658, EC 4.2.1.11). Catalysed by enolase 1/2/3: Spea_1185.
(6) Phosphoenolpyruvate => Oxaloacetate. Orthophosphate + Oxaloacetate <=> H2O + Phosphoenolpyruvate + CO2 (R00345, EC 4.1.1.31). Catalysed by phosphoenolpyruvate carboxylase: Spea_0225.
(7) Oxaloacetate => (S)-Malate. (S)-Malate + NAD+ <=> Oxaloacetate + NADH + H+ (R00342, EC 1.1.1.37). Catalysed by malate dehydrogenase: Spea_0850.
(8) (S)-Malate => L-Malyl-CoA. Reaction R01256. No gene is listed for this step.
(9) L-Malyl-CoA => Glyoxylate. Reaction R00473. No gene is listed for this step.
(10) Glyoxylate => Glycine. Reaction R00588 (Spea_0350), as in step 2 of module M00346.

## Formaldehyde assimilation, xylulose monophosphate pathway (module M00344, partly present)
(1) Formaldehyde => Glycerone. Reaction R01440. No gene is listed for this step.
(2) Glycerone => Glycerone phosphate. Reaction R01011. No gene is listed for this step.
(3) Glycerone phosphate <=> D-Fructose 1,6-bisphosphate. D-Fructose 1,6-bisphosphate <=> Glycerone phosphate + D-Glyceraldehyde 3-phosphate (R01068, EC 4.1.2.13). Catalysed by fructose-bisphosphate aldolase, class II: Spea_0791.
(4) D-Fructose 1,6-bisphosphate => D-Fructose 6-phosphate. D-Fructose 1,6-bisphosphate + H2O <=> D-Fructose 6-phosphate + Orthophosphate (R00762, EC 3.1.3.11). Catalysed by fructose-1,6-bisphosphatase I: Spea_0731.

## Further reactions
  Acetate <=> Acetyl phosphate. ATP + Acetate <=> ADP + Acetyl phosphate (R00315, EC 2.7.2.1). Catalysed by acetate kinase: Spea_1669.
  Acetyl phosphate <=> Acetyl-CoA. Acetyl-CoA + Orthophosphate <=> CoA + Acetyl phosphate (R00230, EC 2.3.1.8). Catalysed by phosphate acetyltransferase: Spea_1668.
  Acetate <=> Acetyl-CoA. ATP + Acetate + CoA <=> AMP + Diphosphate + Acetyl-CoA (R00235, EC 6.2.1.1). Catalysed by acetyl-CoA synthetase: Spea_2558.
  (2R)-3-Sulfolactate => 3-Sulfopyruvate. (2R)-3-Sulfolactate + NAD+ <=> 3-Sulfopyruvate + NADH + H+ (R07136, EC 1.1.1.37). Catalysed by malate dehydrogenase: Spea_0850.
  L-Serine => 5,10-Methylenetetrahydromethanopterin. L-Serine + 5,6,7,8-Tetrahydromethanopterin <=> 5,10-Methylenetetrahydromethanopterin + Glycine + H2O (R09099, EC 2.1.2.1). Catalysed by glycine hydroxymethyltransferase: Spea_1160.
  2-Phospho-D-glycerate <=> 3-Phospho-D-glycerate (R01518, EC 5.4.2.12). Catalysed by 2,3-bisphosphoglycerate-independent phosphoglycerate mutase: Spea_4217.
  Formate => CO2. Formate + NAD+ <=> H+ + CO2 + NADH (R00519, EC 1.17.1.9). Catalysed by formate dehydrogenase major subunit: Spea_4129, Spea_4133, Spea_4137, Spea_0754; formate dehydrogenase iron-sulfur subunit: Spea_4128, Spea_4136, Spea_0439, Spea_4132; formate dehydrogenase subunit gamma: Spea_4135, Spea_4131, Spea_0259, Spea_4127, Spea_0440.
  Pyruvate => Phosphoenolpyruvate. ATP + Pyruvate + H2O <=> AMP + Phosphoenolpyruvate + Orthophosphate (R00199, EC 2.7.9.2). Catalysed by pyruvate, water dikinase: Spea_2549.
  Formaldehyde <=> S-(Hydroxymethyl)glutathione. Glutathione + Formaldehyde <=> S-(Hydroxymethyl)glutathione (R06982, EC 4.4.1.22). Catalysed by S-(hydroxymethyl)glutathione synthase: Spea_0267, Spea_3387.
  S-(Hydroxymethyl)glutathione => S-Formylglutathione. S-(Hydroxymethyl)glutathione + NAD+ <=> S-Formylglutathione + NADH + H+ (R06983, EC 1.1.1.284). Catalysed by S-(hydroxymethyl)glutathione dehydrogenase / alcohol dehydrogenase: Spea_3021, Spea_0269.
  S-Formylglutathione => Formate. S-Formylglutathione + H2O <=> Formate + Glutathione (R00527, EC 3.1.2.12). Catalysed by S-formylglutathione hydrolase: Spea_0270.
  Methylamine => N-Methyl-L-glutamate. Methylamine + L-Glutamate <=> Ammonia + N-Methyl-L-glutamate (R01586, EC 2.1.1.21). Catalysed by methylamine---glutamate N-methyltransferase subunit C: Spea_3227.
  Trimethylamine N-oxide => Trimethylamine. Trimethylamine + 2 Ferricytochrome c + H2O <=> Trimethylamine N-oxide + 2 Ferrocytochrome c + 2 H+ (R02560, EC 1.7.2.3). Catalysed by trimethylamine-N-oxide reductase (cytochrome c): Spea_3343.

## Other genes on the map
  Spea_3342: trimethylamine-N-oxide reductase c-type cytochrome TorC [K03532]
  Spea_3344: cytoplasmic chaperone TorD family protein [K03533]

## Modules complete in this genome
  Serine biosynthesis, glycerate-3P => serine (M00020)
